MapMan bin: RNA processing > RNA modification > mRNA methylation > N6-methyladenosine methylation reading
Species: Tripterygium wilfordii
Database: MapMan bin assignment (PLAZA 5.0)
Identifier: 16.5.8.2
Parent bin: RNA processing > RNA modification > mRNA methylation
Child terms with annotated genes: RNA processing > RNA modification > mRNA methylation > N6-methyladenosine methylation reading > methylation reader (ECT) (13)

RNA processing > RNA modification > mRNA methylation > N6-methyladenosine methylation reading > methylation reader (ECT) (13):
TWI18G1455, TWI75G1198, TWI53G1052, TWI74G0937, TWI63G0519, TWI09G1009, TWI75G0436, TWI60G1249, TWI59G0635, TWI34G0163, TWI34G1177, TWI53G0549, TWI77G0882
